L-glutamate degradation IV

Organism: Calotropis gigantea
Source: CgiganteaCyc enzyme list, placed on PMN pathways by enzyme name (computationally predicted pathway/genome database)

Identifier: PWY-4321
Synonyms: GABA shunt; 4-aminobutyrate shunt; γ-aminobutyrate shunt
Pathway class: L-glutamate Degradation
Evidence in the reference record: computational

Summary (from the reference record of this pathway):
4-aminobutanoate (GABA) is the major inhibitory neurotransmitter in the mammalian brain. Recent findings suggest that GABA has a role as a signal molecule in plants as well [PMID 15003233]. In both animals and plants GABA is produced by the cytosolic enzyme glutamate decarboxylase. GABA is degraded to succinate by the enzymes γ-aminobutyrate transaminase and NAD-dependent succinate semialdehyde dehydrogenase. The transamination of (GABA) with 2-oxoglutarate to form succinate semialdehyde was first discovered in mammalian brain [PMID 13044808]. The action of these three enzymes combined defines a short pathway known as the GABA shunt, since it channels glutamate into the the TCA cycle I (prokaryotic) bypassing two steps of that cycle. This eukaryotic pathway starts at the cytosol, where GABA is formed from glutamate. GABA then enters the mytochondrion, where the other two enzymes operate [PMID 15003233]. An alternative route of converting succinic semialdehyde is via the cytosolic enzyme γ-hydroxybutyrate dehydrogenase. The role of the alternative product 4-hydroxybutyrate in plants is unclear. While mammals only have 2-oxoglutarate-dependent GABA-transaminase (see GABA shunt), both 2-oxoglutarate-dependent and pyruvate-dependent GABA-transaminase activities have been detected in crude plant extracts. The physiological roles and significance of this pathway include: 1) Assimilates carbons from glutamate to succinate which then enters the TCA cycle and thus functions as part of the mechanism plants use to maintain the carbon-nitrogen balance; 2) Protects plants from oxidative stress by providing the mitochondrial respiratory chain with NADH and succinate, generated in the succinic semialdehyde dehydrogenase reaction; 3) Glutamate decarboxylase (GAD) is activated by acidic pH, and that the reaction catalyzed by GAD removes protons suggesting the pathway may also regulate the cytosolic pH balance; 4) The intermediate metabolite γ-aminobutyrate (GABA) is speculated to function as a nitrogen storage form, a deterrent of plant pathogen, an osmo-regulator, and a plant signal molecule involved in pollen tube growth. For a comprehensive review see [PMID 15003233].

Reactions in order:
1. L-glutamate + H+ => 4-aminobutanoate + CO2 (EC 4.1.1.15; GLUTDECARBOX-RXN)
   enzyme: glutamate decarboxylase A, encoded by CAL_G009696, CAL_G017170, CAL_G007408, CAL_G007409, CAL_G015843, CAL_G015842
2. 4-aminobutanoate + 2-oxoglutarate => succinate semialdehyde + L-glutamate (EC 2.6.1.19; GABATRANSAM-RXN)
   enzyme: 4-aminobutyrate aminotransferase, encoded by CAL_G010899
3. H+ + NADPH + succinate semialdehyde => NADP+ + 4-hydroxybutanoate (EC 1.1.1; RXN-11002)
   enzyme: succinate semialdehyde reductase (NADPH), encoded by CAL_G004298, CAL_G017844
4. 4-aminobutanoate + pyruvate => succinate semialdehyde + L-alanine (EC 2.6.1.96; RXN-6902)
   enzyme: gamma aminobutyrate transaminase, encoded by CAL_G010899
   follows step 1
5. succinate semialdehyde + H2O + NAD+ => succinate + NADH + 2 H+ (EC 1.2.1.24; SUCCINATE-SEMIALDEHYDE-DEHYDROGENASE-RXN)
   enzyme: succinate semialdehyde dehydrogenase (NAD+), encoded by CAL_G006130
   follows step 2

Genes (10): CAL_G009696, CAL_G017170, CAL_G007408, CAL_G007409, CAL_G015843, CAL_G015842, CAL_G010899, CAL_G004298, CAL_G017844, CAL_G006130
